Lipid IV(A) biosynthesis in Sulfurimonas denitrificans DSM 1251

Class: Glycolipid biosynthesis. Proteins placed by automatic annotation (unreviewed entries).

Sub-pathway: lipid IV(A) from (3R)-3-hydroxytetradecanoyl-[acyl-carrier-protein] and UDP-N-acetyl-alpha-D-glucosamine
Step 6 of 6: tetraacyldisaccharide 4'-kinase (EC 2.7.1.130). Genes: lpxK (Suden_0853, Q30SA0)
  a lipid A disaccharide + ATP = a lipid IVA + ADP + H(+) [RHEA:67840]
